Spliceosome - Neurospora crassa
KEGG pathway ncr03040
Organism: Neurospora crassa (Eukaryotes > Fungi > Ascomycetes > Sordariomycetes)
The steps and any description are KEGG's general ones. This genome's genes are matched to them by orthology.
Class: Genetic Information Processing > Transcription

[Genes]
- NCU04110: branchpoint-bridging protein [K13095]
- NCU03261: splicing factor U2AF 23 kDa subunit [K12836]
- NCU03039: splicing factor u2af large subunit [K12837]
- NCU02696: pre-mRNA-processing ATP-dependent RNA helicase prp-5 [K12811; EC 5.6.2.7]
- NCU09076: ATP-dependent RNA helicase [K12812; EC 5.6.2.7]
- NCU02803: pre-mRNA-splicing ATP-dependent RNA helicase prp-28 [K12858; EC 5.6.2.7]
- NCU02685: pre-mRNA splicing helicase [K12854; EC 5.6.2.6]
- NCU02572: U5 small nuclear ribonucleoprotein component [K12852]
- NCU08928: ATP-dependent RNA helicase DHX8 [K12813; EC 5.6.2.6]
- NCU07862: pre-mRNA-splicing factor spp-2 [K28512]
- NCU00592: pre-mRNA-splicing factor cwc-25 [K28450]
- NCU01390: cell cycle control protein cwf16 [K28527]
- NCU02728: pre-mRNA splicing factor ATP-dependent RNA helicase prp16 [K12815; EC 5.6.2.6]
- NCU06921: mRNA splicing factor [K12816]
- NCU00158: potassium channel regulatory factor [K12817]
- NCU01950: pre-mRNA-splicing factor slu-7 [K12819]
- NCU06318: ATP-dependent RNA helicase DHX8 [K12818; EC 5.6.2.6]
- NCU01612: pre-mRNA splicing factor ATP-dependent RNA helicase PRP43 [K12820; EC 5.6.2.6]
- NCU02508: hypothetical protein [K11086]
- NCU00505: small nuclear ribonucleoprotein Sm D1 [K11087]
- NCU03778: small nuclear ribonucleoprotein Sm D2 [K11096]
- NCU03625: small nuclear ribonucleoprotein Sm D3 [K11088]
- NCU06354: small nuclear ribonucleoprotein E [K11097]
- NCU01614: hypothetical protein [K11098]
- NCU09880: small nuclear ribonucleoprotein SmG [K11099]
- NCU07548: hypothetical protein [K11093]
- NCU01341: U1 small nuclear ribonucleoprotein C [K11095]
- NCU03062: formin binding protein [K12821]
- NCU07839: ATP-dependent RNA helicase dbp-2 [K12823; EC 5.6.2.7]
- NCU06622: U2 small nuclear ribonucleoprotein A' [K11092]
- NCU02780: U2 small nuclear ribonucleoprotein B [K11094]
- NCU01913: pre-mRNA splicing factor [K12825]
- NCU07299: splicing factor 3a subunit 2 [K12826]
- NCU01235: splicing factor 3a subunit 3 [K12827]
- NCU03042: U2 snRNP component prp10 [K12828]
- NCU05452: splicing factor 3b [K12829]
- NCU00396: pre-mRNA-splicing factor rse-1 [K12830]
- NCU04182: splicing factor 3b subunit 4 [K12831]
- NCU02000: splicing factor 3B subunit 10 [K12832]
- NCU02837: pre-mRNA branch site protein p14 [K12833]
- NCU00348: pre-mRNA splicing factor [K12834]
- NCU04794: hypothetical protein [K12839]
- NCU08942: G-patch DNA repair protein [K12840]
- NCU04772: coatamer subunit protein [K12842]
- NCU07382: U6 snRNA-associated Sm-like protein LSm2 [K12621]
- NCU09512: U6 small nuclear ribonucleoprotein [K12622]
- NCU07683: small nuclear ribonucleoprotein [K12623]
- NCU03766: small nuclear ribonucleoprotein [K12624]
- NCU10352: U6 snRNA-associated Sm-like protein LSm6 [K12625]
- NCU01930: U6 snRNP-associated protein Lsm7 [K12626]
- NCU03085: small nuclear ribonucleoprotein Lsm8 [K12627]
- NCU01637: U4/U6 small nuclear ribonucleoprotein [K12843]
- NCU11251: pre-mRNA splicing factor [K12662]
- NCU02614: peptidyl-prolyl cis-trans isomerase H [K09567; EC 5.2.1.8]
- NCU02716: pre-mRNA splicing factor [K12844]
- NCU01331: snRNP and snoRNP protein [K12845]
- NCU04606: pre-mRNA splicing factor [K12855]
- NCU07832: pre-mRNA processing splicing factor 8 [K12856]
- NCU05797: U5 snRNP complex subunit [K12857]
- NCU08395: pre-mRNA splicing factor Dim1 [K12859]
- NCU17009: hypothetical protein [K12846]
- NCU09547: U4/U6.U5 tri-snRNP-associated protein 2 [K12847]
- NCU11222: hypothetical protein [K11984]
- NCU00662: RNA binding protein [K12849]
- NCU11357: cell cycle control protein [K10599; EC 2.3.2.27]
- NCU06994: pre-mRNA-splicing factor cef-1 [K12860]
- NCU01167: hypothetical protein [K12861]
- NCU02966: pre-mRNA splicing factor prp46 [K12862]
- NCU00335: pre-mRNA-splicing factor cwc15 [K12863]
- NCU05117: DUF1716 domain-containing protein [K12864]
- hsp70-2 (NCU02075): heat shock protein 70-2 [K03283]
- hsp70-1 (NCU09602): heat shock protein 70-1 [K03283]
- NCU03799: pre-mRNA splicing factor prp45 [K06063]
- NCU08036: pre-mRNA-splicing factor syf-1 [K12867]
- NCU00361: pre-mRNA-splicing factor syf-2 [K12868]
- NCU02717: pre-mRNA-splicing factor clf-1 [K12869]
- NCU00664: pre-mRNA-splicing factor isy-1 [K12870]
- NCU00578: peptidyl-prolyl cis-trans isomerase-like 1 [K12733; EC 5.2.1.8]
- NCU01016: hypothetical protein [K12871]
- NCU03007: pre-mRNA-splicing factor slt-11 [K12872]
- NCU00417: cell cycle control protein cwf14 [K12873]
- NCU07866: DEAD helicase superfamily protein [K12874]
- NCU04362: pre-mRNA-splicing factor cwc-26 [K13106]
- NCU02467: U2 snRNP component IST3 [K13107]
- NCU06883: FHA domain-containing protein SNIP1 [K13108]
- NCU01234: eukaryotic initiation factor 4A-12 [K13025; EC 5.6.2.7]
- NCU03226: Y14 protein [K12876]
- NCU04405: mago nashi protein [K12877]
- NCU07865: THO complex subunit Tho1 [K12878]
- NCU07002: THO complex component [K12879]
- NCU02753: WD repeat-containing protein [K12880]
- NCU01793: RNA binding domain-containing protein [K12881]
- NCU07421: hypothetical protein [K12881]
- NCU03239: hypothetical protein [K13174]
- NCU04187: cap binding protein [K12882]
- NCU00210: nuclear cap binding protein subunit 2 [K12883]
